Organism: Anditalea andensis. Proteins placed by automatic annotation (unreviewed entries).

Sub-pathway: 3-deoxy-D-manno-octulosonate from D-ribulose 5-phosphate
Step 2 of 3: 3-deoxy-8-phosphooctulonate synthase (EC 2.5.1.55). Genes: kdsA (EL17_04135, A0A074L2Z8)
  D-arabinose 5-phosphate + phosphoenolpyruvate + H2O = 3-deoxy-alpha-D-manno-2-octulosonate-8-phosphate + phosphate [RHEA:14053]

Pathway: 3-deoxy-D-manno-octulosonate biosynthesis (carbohydrate biosynthesis) in Anditalea andensis.
